Urate degradation in Halosaccharopolyspora lacisalsi

Class: Purine metabolism. Proteins placed by automatic annotation (unreviewed entries).

Sub-pathway: (S)-allantoin from urate
Step 1 of 3: factor independent urate hydroxylase (EC 1.7.3.3). Genes: FHX42_004338 (A0A839DZL7)
  urate + O2 + H2O = 5-hydroxyisourate + H2O2 [RHEA:21368]
